Organism: Neisseria elongata subsp. glycolytica ATCC 29315. Proteins placed by automatic annotation (unreviewed entries).

Member: D-alanine--D-alanine ligase (EC 6.3.2.4). Genes: ddl (NELON_02915, A0A0B5CFY8)
  2 D-alanine + ATP = D-alanyl-D-alanine + ADP + phosphate + H(+) [RHEA:11224]
Member: UDP-N-acetylmuramate dehydrogenase (EC 1.3.1.98). Genes: murB (NELON_05955, D4DNL5)
  UDP-N-acetyl-alpha-D-muramate + NADP(+) = UDP-N-acetyl-3-O-(1-carboxyvinyl)-alpha-D-glucosamine + NADPH + H(+) [RHEA:12248]
Member: glutamate racemase (EC 5.1.1.3). Genes: murI (NELON_03195, D4DS58)
  L-glutamate = D-glutamate [RHEA:12813]
Member: UDP-N-acetylmuramoyl-L-alanine--D-glutamate ligase (EC 6.3.2.9). Genes: murD (NELON_02890, D4DTD1)
  UDP-N-acetyl-alpha-D-muramoyl-L-alanine + D-glutamate + ATP = UDP-N-acetyl-alpha-D-muramoyl-L-alanyl-D-glutamate + ADP + phosphate + H(+) [RHEA:16429]
Member: UDP-N-acetylglucosamine 1-carboxyvinyltransferase (EC 2.5.1.7). Genes: murA (NELON_10870, D4DT43)
  phosphoenolpyruvate + UDP-N-acetyl-alpha-D-glucosamine = UDP-N-acetyl-3-O-(1-carboxyvinyl)-alpha-D-glucosamine + phosphate [RHEA:18681]
Member: UDP-N-acetylmuramate--L-alanine ligase (EC 6.3.2.8). Genes: murC (NELON_02910, A0A0B5CP07)
  UDP-N-acetyl-alpha-D-muramate + L-alanine + ATP = UDP-N-acetyl-alpha-D-muramoyl-L-alanine + ADP + phosphate + H(+) [RHEA:23372]
Member: UDP-N-acetylmuramoyl-L-alanyl-D-glutamate--2,6-diaminopimelate ligase (EC 6.3.2.13). Genes: murE (NELON_02850, D4DTC2)
  UDP-N-acetyl-alpha-D-muramoyl-L-alanyl-D-glutamate + meso-2,6-diaminopimelate + ATP = UDP-N-acetyl-alpha-D-muramoyl-L-alanyl-gamma-D-glutamyl-meso-2,6-diaminopimelate + ADP + phosphate + H(+) [RHEA:23676]
Member: peptidoglycan glycosyltransferase (EC 2.4.99.28). Genes: mrdB (NELON_06205, D4DNS3), NELON_09905 (D4DTJ3), mtgA (NELON_01535, A0A0B5CF98)
  [GlcNAc-(1->4)-Mur2Ac(oyl-L-Ala-gamma-D-Glu-L-Lys-D-Ala-D-Ala)](n)-di-trans,octa-cis-undecaprenyl diphosphate + beta-D-GlcNAc-(1->4)-Mur2Ac(oyl-L-Ala-gamma-D-Glu-L-Lys-D-Ala-D-Ala)-di-trans,octa-cis-undecaprenyl diphosphate = [GlcNAc-(1->4)-Mur2Ac(oyl-L-Ala-gamma-D-Glu-L-Lys-D-Ala-D-Ala)](n+1)-di-trans,octa-cis-undecaprenyl diphosphate + di-trans,octa-cis-undecaprenyl diphosphate + H(+) [RHEA:23708]
Member: UDP-N-acetylmuramoyl-tripeptide--D-alanyl-D-alanine ligase (EC 6.3.2.10). Genes: murF (NELON_02860, D4DTC4)
  D-alanyl-D-alanine + UDP-N-acetyl-alpha-D-muramoyl-L-alanyl-gamma-D-glutamyl-meso-2,6-diaminopimelate + ATP = UDP-N-acetyl-alpha-D-muramoyl-L-alanyl-gamma-D-glutamyl-meso-2,6-diaminopimeloyl-D-alanyl-D-alanine + ADP + phosphate + H(+) [RHEA:28374]
Member: phospho-N-acetylmuramoyl-pentapeptide-transferase (EC 2.7.8.13). Genes: mraY (NELON_02880, A0A0B5CP02)
  UDP-N-acetyl-alpha-D-muramoyl-L-alanyl-gamma-D-glutamyl-meso-2,6-diaminopimeloyl-D-alanyl-D-alanine + di-trans,octa-cis-undecaprenyl phosphate = di-trans,octa-cis-undecaprenyl diphospho-N-acetyl-alpha-D-muramoyl-L-alanyl-D-glutamyl-meso-2,6-diaminopimeloyl-D-alanyl-D-alanine + UMP [RHEA:28386]
Member: undecaprenyldiphospho-muramoylpentapeptide beta-N-acetylglucosaminyltransferase (EC 2.4.1.227). Genes: murG (NELON_02900, D4DTD3)
  di-trans,octa-cis-undecaprenyl diphospho-N-acetyl-alpha-D-muramoyl-L-alanyl-D-glutamyl-meso-2,6-diaminopimeloyl-D-alanyl-D-alanine + UDP-N-acetyl-alpha-D-glucosamine = di-trans,octa-cis-undecaprenyl diphospho-[N-acetyl-alpha-D-glucosaminyl-(1->4)]-N-acetyl-alpha-D-muramoyl-L-alanyl-D-glutamyl-meso-2,6-diaminopimeloyl-D-alanyl-D-alanine + UDP + H(+) [RHEA:31227]
Other members. Genes: NELON_02540 (D4DMQ3), mrdA (NELON_06210, D4DNS4), penA (NELON_02845, D4DTC1), NELON_07950 (D4DUP2), murJ (NELON_00365, A0A0B5CEW4), NELON_09130 (A0A0B5CIZ9)

Pathway: peptidoglycan biosynthesis (cell wall biogenesis) in Neisseria elongata subsp. glycolytica ATCC 29315.
